Protein biosynthesis > ribosome biogenesis > large ribosomal subunit (LSU) > LSU processome > pre-60S ribosomal subunit nuclear assembly
Selaginella moellendorffii, MapMan bin assignment (PLAZA 5.0)

Identifier: 17.1.2.2.1
Parent bin: Protein biosynthesis > ribosome biogenesis > large ribosomal subunit (LSU) > LSU processome
Child terms with annotated genes: Protein biosynthesis > ribosome biogenesis > large ribosomal subunit (LSU) > LSU processome > pre-60S ribosomal subunit nuclear assembly > assembly factor (SSF1) (1); Protein biosynthesis > ribosome biogenesis > large ribosomal subunit (LSU) > LSU processome > pre-60S ribosomal subunit nuclear assembly > PES-BOP1-WDR12 (PeBoW) complex (4); Protein biosynthesis > ribosome biogenesis > large ribosomal subunit (LSU) > LSU processome > pre-60S ribosomal subunit nuclear assembly > ARPF2-ARRS1 assembly complex (2); Protein biosynthesis > ribosome biogenesis > large ribosomal subunit (LSU) > LSU processome > pre-60S ribosomal subunit nuclear assembly > assembly factor (NLE) (1); Protein biosynthesis > ribosome biogenesis > large ribosomal subunit (LSU) > LSU processome > pre-60S ribosomal subunit nuclear assembly > assembly factor (RID3) (1); Protein biosynthesis > ribosome biogenesis > large ribosomal subunit (LSU) > LSU processome > pre-60S ribosomal subunit nuclear assembly > regulatory GTPase (NOG1) (1); Protein biosynthesis > ribosome biogenesis > large ribosomal subunit (LSU) > LSU processome > pre-60S ribosomal subunit nuclear assembly > regulatory GTPase (NUG2) (1); Protein biosynthesis > ribosome biogenesis > large ribosomal subunit (LSU) > LSU processome > pre-60S ribosomal subunit nuclear assembly > assembly factor (NOP4) (1); Protein biosynthesis > ribosome biogenesis > large ribosomal subunit (LSU) > LSU processome > pre-60S ribosomal subunit nuclear assembly > assembly factor (NSA1) (1); Protein biosynthesis > ribosome biogenesis > large ribosomal subunit (LSU) > LSU processome > pre-60S ribosomal subunit nuclear assembly > assembly factor (RPF1) (1); Protein biosynthesis > ribosome biogenesis > large ribosomal subunit (LSU) > LSU processome > pre-60S ribosomal subunit nuclear assembly > assembly factor (EBP2) (1); Protein biosynthesis > ribosome biogenesis > large ribosomal subunit (LSU) > LSU processome > pre-60S ribosomal subunit nuclear assembly > assembly factor (NOP15) (1); Protein biosynthesis > ribosome biogenesis > large ribosomal subunit (LSU) > LSU processome > pre-60S ribosomal subunit nuclear assembly > regulatory GTPase (NUG1/NSN1) (1)

Protein biosynthesis > ribosome biogenesis > large ribosomal subunit (LSU) > LSU processome > pre-60S ribosomal subunit nuclear assembly > assembly factor (SSF1) (1):
- SMO331G0088

Protein biosynthesis > ribosome biogenesis > large ribosomal subunit (LSU) > LSU processome > pre-60S ribosomal subunit nuclear assembly > PES-BOP1-WDR12 (PeBoW) complex (4):
SMO004G0015, SMO356G0182, SMO361G0066, SMO172G0157

Protein biosynthesis > ribosome biogenesis > large ribosomal subunit (LSU) > LSU processome > pre-60S ribosomal subunit nuclear assembly > ARPF2-ARRS1 assembly complex (2):
- SMO351G0347
- SMO367G0957

Protein biosynthesis > ribosome biogenesis > large ribosomal subunit (LSU) > LSU processome > pre-60S ribosomal subunit nuclear assembly > assembly factor (NLE) (1):
SMO259G0032

Protein biosynthesis > ribosome biogenesis > large ribosomal subunit (LSU) > LSU processome > pre-60S ribosomal subunit nuclear assembly > assembly factor (RID3) (1):
- SMO143G0197

Protein biosynthesis > ribosome biogenesis > large ribosomal subunit (LSU) > LSU processome > pre-60S ribosomal subunit nuclear assembly > regulatory GTPase (NOG1) (1):
SMO147G0287

Protein biosynthesis > ribosome biogenesis > large ribosomal subunit (LSU) > LSU processome > pre-60S ribosomal subunit nuclear assembly > regulatory GTPase (NUG2) (1):
- SMO367G1211

Protein biosynthesis > ribosome biogenesis > large ribosomal subunit (LSU) > LSU processome > pre-60S ribosomal subunit nuclear assembly > assembly factor (NOP4) (1):
SMO203G0028

Protein biosynthesis > ribosome biogenesis > large ribosomal subunit (LSU) > LSU processome > pre-60S ribosomal subunit nuclear assembly > assembly factor (NSA1) (1):
- SMO165G0173

Protein biosynthesis > ribosome biogenesis > large ribosomal subunit (LSU) > LSU processome > pre-60S ribosomal subunit nuclear assembly > assembly factor (RPF1) (1):
- SMO244G0063

Protein biosynthesis > ribosome biogenesis > large ribosomal subunit (LSU) > LSU processome > pre-60S ribosomal subunit nuclear assembly > assembly factor (EBP2) (1):
- SMO174G0035

Protein biosynthesis > ribosome biogenesis > large ribosomal subunit (LSU) > LSU processome > pre-60S ribosomal subunit nuclear assembly > assembly factor (NOP15) (1):
- SMO117G0347

Protein biosynthesis > ribosome biogenesis > large ribosomal subunit (LSU) > LSU processome > pre-60S ribosomal subunit nuclear assembly > regulatory GTPase (NUG1/NSN1) (1):
- SMO147G0351
